# Purine metabolism - Desulfobulbus oralis
KEGG pathway deo00230
Organism: Desulfobulbus oralis (Prokaryotes > Bacteria > Thermodesulfobacteriota > Desulfobulbus)
The steps and any description are KEGG's general ones. This genome's genes are matched to them by orthology.
Class: Metabolism > Nucleotide metabolism

## Guanine ribonucleotide biosynthesis, IMP => GDP,GTP (module M00050, complete in this genome)
1) IMP => Xanthosine 5'-phosphate. IMP + NAD+ + H2O <=> Xanthosine 5'-phosphate + NADH + H+ (R01130, EC 1.1.1.205). Catalysed by IMP dehydrogenase: CAY53_07520.
2) Xanthosine 5'-phosphate => GMP. ATP + Xanthosine 5'-phosphate + Ammonia <=> AMP + Diphosphate + GMP (R01230, EC 6.3.5.2). Catalysed by GMP synthase (glutamine-hydrolysing): CAY53_07515. Alternatively: ATP + Xanthosine 5'-phosphate + L-Glutamine + H2O <=> AMP + Diphosphate + GMP + L-Glutamate (R01231, EC 6.3.5.2). Catalysed by GMP synthase (glutamine-hydrolysing): CAY53_07515.
3) GMP <=> GDP. ATP + GMP <=> ADP + GDP (R00332, EC 2.7.4.8). Catalysed by guanylate kinase: CAY53_11610.
4) GDP <=> GTP. ATP + GDP <=> ADP + GTP (R00330, EC 2.7.4.6). Catalysed by nucleoside-diphosphate kinase: CAY53_07130.

## Adenine ribonucleotide biosynthesis, IMP => ADP,ATP (module M00049, complete in this genome)
1) IMP => N6-(1,2-Dicarboxyethyl)-AMP. GTP + IMP + L-Aspartate <=> GDP + Orthophosphate + N6-(1,2-Dicarboxyethyl)-AMP (R01135, EC 6.3.4.4). Catalysed by adenylosuccinate synthase: CAY53_04900, CAY53_02720.
2) N6-(1,2-Dicarboxyethyl)-AMP => AMP. N6-(1,2-Dicarboxyethyl)-AMP <=> Fumarate + AMP (R01083, EC 4.3.2.2). Catalysed by adenylosuccinate lyase: CAY53_09175.
3) AMP <=> ADP. ATP + AMP <=> 2 ADP (R00127, EC 2.7.4.3). Catalysed by adenylate kinase: CAY53_00495.
4) ADP <=> ATP. ATP + NDP <=> ADP + Nucleoside triphosphate (R00331, EC 2.7.4.6). Catalysed by nucleoside-diphosphate kinase: CAY53_07130.

## De novo purine biosynthesis, PRPP + glutamine => IMP (module M00048, partly present)
1) 5-Phospho-alpha-D-ribose 1-diphosphate + L-Glutamine => 5-Phosphoribosylamine. 5-Phosphoribosylamine + Diphosphate + L-Glutamate <=> L-Glutamine + 5-Phospho-alpha-D-ribose 1-diphosphate + H2O (R01072, EC 2.4.2.14). Catalysed by amidophosphoribosyltransferase: CAY53_05100.
2) 5-Phosphoribosylamine => 5'-Phosphoribosylglycinamide. ATP + 5-Phosphoribosylamine + Glycine <=> ADP + Orthophosphate + 5'-Phosphoribosylglycinamide (R04144, EC 6.3.4.13). Catalysed by phosphoribosylamine---glycine ligase: CAY53_04005.
3) 5'-Phosphoribosylglycinamide => 5'-Phosphoribosyl-N-formylglycinamide. 10-Formyltetrahydrofolate + 5'-Phosphoribosylglycinamide <=> Tetrahydrofolate + 5'-Phosphoribosyl-N-formylglycinamide (R04325, EC 2.1.2.2). Catalysed by phosphoribosylglycinamide formyltransferase 1: CAY53_11980.
4) 5'-Phosphoribosyl-N-formylglycinamide => 2-(Formamido)-N1-(5'-phosphoribosyl)acetamidine. ATP + 5'-Phosphoribosyl-N-formylglycinamide + L-Glutamine + H2O <=> ADP + Orthophosphate + 2-(Formamido)-N1-(5'-phosphoribosyl)acetamidine + L-Glutamate (R04463, EC 6.3.5.3). Catalysed by phosphoribosylformylglycinamidine synthase: CAY53_07220.
5) 2-(Formamido)-N1-(5'-phosphoribosyl)acetamidine => Aminoimidazole ribotide. ATP + 2-(Formamido)-N1-(5'-phosphoribosyl)acetamidine <=> ADP + Orthophosphate + Aminoimidazole ribotide (R04208, EC 6.3.3.1). Catalysed by phosphoribosylformylglycinamidine cyclo-ligase: CAY53_09330.
6) Aminoimidazole ribotide => 5-Carboxyamino-1-(5-phospho-D-ribosyl)imidazole. Reaction R07404. No gene is listed for this step.
7) 5-Carboxyamino-1-(5-phospho-D-ribosyl)imidazole <=> 1-(5-Phospho-D-ribosyl)-5-amino-4-imidazolecarboxylate. Reaction R07405. No gene is listed for this step.
8) 1-(5-Phospho-D-ribosyl)-5-amino-4-imidazolecarboxylate <=> 1-(5'-Phosphoribosyl)-5-amino-4-(N-succinocarboxamide)-imidazole. ATP + 1-(5-Phospho-D-ribosyl)-5-amino-4-imidazolecarboxylate + L-Aspartate <=> ADP + Orthophosphate + 1-(5'-Phosphoribosyl)-5-amino-4-(N-succinocarboxamide)-imidazole (R04591, EC 6.3.2.6). Catalysed by phosphoribosylaminoimidazole-succinocarboxamide synthase: CAY53_05780.
9) 1-(5'-Phosphoribosyl)-5-amino-4-(N-succinocarboxamide)-imidazole <=> 1-(5'-Phosphoribosyl)-5-amino-4-imidazolecarboxamide. 1-(5'-Phosphoribosyl)-5-amino-4-(N-succinocarboxamide)-imidazole <=> Fumarate + 1-(5'-Phosphoribosyl)-5-amino-4-imidazolecarboxamide (R04559, EC 4.3.2.2). Catalysed by adenylosuccinate lyase: CAY53_09175.
10) 1-(5'-Phosphoribosyl)-5-amino-4-imidazolecarboxamide => 1-(5'-Phosphoribosyl)-5-formamido-4-imidazolecarboxamide. 10-Formyltetrahydrofolate + 1-(5'-Phosphoribosyl)-5-amino-4-imidazolecarboxamide <=> Tetrahydrofolate + 1-(5'-Phosphoribosyl)-5-formamido-4-imidazolecarboxamide (R04560, EC 2.1.2.3). Catalysed by phosphoribosylaminoimidazolecarboxamide formyltransferase / IMP cyclohydrolase: CAY53_08245.
11) 1-(5'-Phosphoribosyl)-5-formamido-4-imidazolecarboxamide <=> IMP. IMP + H2O <=> 1-(5'-Phosphoribosyl)-5-formamido-4-imidazolecarboxamide (R01127, EC 3.5.4.10). Catalysed by phosphoribosylaminoimidazolecarboxamide formyltransferase / IMP cyclohydrolase: CAY53_08245.

## Deoxyribonucleotide biosynthesis, ADP/GDP/CDP/UDP => dATP/dGTP/dCTP/dUTP (module M00053, partly present)
1) ADP => dADP. dADP + Thioredoxin disulfide + H2O <=> Thioredoxin + ADP (R02017, EC 1.17.4.1). Catalysed by ribonucleoside-diphosphate reductase alpha chain: CAY53_01920.
2) dADP <=> dATP. ATP + dADP <=> ADP + dATP (R01137, EC 2.7.4.6). Catalysed by nucleoside-diphosphate kinase: CAY53_07130.
3) New starting compound: GDP => dGDP. dGDP + Thioredoxin disulfide + H2O <=> GDP + Thioredoxin (R02019, EC 1.17.4.1). Catalysed by ribonucleoside-diphosphate reductase alpha chain: CAY53_01920.
4) dGDP <=> dGTP. ATP + dGDP <=> ADP + dGTP (R01857, EC 2.7.4.6). Catalysed by nucleoside-diphosphate kinase: CAY53_07130.
5) New starting compound: CDP => dCDP. dCDP + Thioredoxin disulfide + H2O <=> Thioredoxin + CDP (R02024, EC 1.17.4.1). Catalysed by ribonucleoside-diphosphate reductase alpha chain: CAY53_01920.
6) dCDP => dCTP. ATP + dCDP <=> ADP + dCTP (R02326, EC 2.7.4.6). Catalysed by nucleoside-diphosphate kinase: CAY53_07130.
7) New starting compound: UDP => dUDP. dUDP + Thioredoxin disulfide + H2O <=> Thioredoxin + UDP (R02018, EC 1.17.4.1). Catalysed by ribonucleoside-diphosphate reductase alpha chain: CAY53_01920.
8) dUDP => dUTP. ATP + dUDP <=> ADP + dUTP (R02331, EC 2.7.4.6). Catalysed by nucleoside-diphosphate kinase: CAY53_07130.

## Adenine ribonucleotide degradation, AMP => Urate (module M00958, partly present)
1) AMP => IMP. Reaction R00181. No gene is listed for this step.
2) IMP => Inosine. IMP + H2O <=> Inosine + Orthophosphate (R01126, EC 3.1.3.5). Catalysed by 5'/3'-nucleotidase: CAY53_09020.
3) From the substrate of step 1: AMP => Adenosine. AMP + H2O <=> Adenosine + Orthophosphate (R00183, EC 3.1.3.5). Catalysed by 5'/3'-nucleotidase: CAY53_09020.
4) Adenosine => Inosine. Adenosine + H2O <=> Inosine + Ammonia (R01560, EC 3.5.4.4). Catalysed by adenosine deaminase: CAY53_08615; purine-nucleoside/S-methyl-5'-thioadenosine phosphorylase / adenosine deaminase: CAY53_03590.
5) Inosine <=> Hypoxanthine. Inosine + Orthophosphate <=> Hypoxanthine + alpha-D-Ribose 1-phosphate (R01863, EC 2.4.2.1). Catalysed by purine-nucleoside phosphorylase: CAY53_11900; purine-nucleoside/S-methyl-5'-thioadenosine phosphorylase / adenosine deaminase: CAY53_03590.
6) Hypoxanthine => Xanthine. Reaction R01768 or R01769. No gene is listed for this step.
7) Xanthine => Urate. Reaction R02103 or R02107. No gene is listed for this step.

## Guanine ribonucleotide degradation, GMP => Urate (module M00959, partly present)
1) GMP => Guanosine. GMP + H2O <=> Guanosine + Orthophosphate (R01227, EC 3.1.3.5). Catalysed by 5'/3'-nucleotidase: CAY53_09020.
2) Guanosine <=> Guanine. Guanosine + Orthophosphate <=> Guanine + alpha-D-Ribose 1-phosphate (R02147, EC 2.4.2.1). Catalysed by purine-nucleoside phosphorylase: CAY53_11900; purine-nucleoside/S-methyl-5'-thioadenosine phosphorylase / adenosine deaminase: CAY53_03590.
3) Guanine => Xanthine. Reaction R01676. No gene is listed for this step.
4) Xanthine => Urate. Reaction R02103 or R02107. No gene is listed for this step.

## Further reactions
* D-Ribose 5-phosphate => 5-Phospho-alpha-D-ribose 1-diphosphate. ATP + D-Ribose 5-phosphate <=> AMP + 5-Phospho-alpha-D-ribose 1-diphosphate (R01049, EC 2.7.6.1). Catalysed by ribose-phosphate pyrophosphokinase: CAY53_07380, CAY53_11005.
* AMP => Adenine. AMP + H2O <=> Adenine + D-Ribose 5-phosphate (R00182, EC 3.2.2.4). Catalysed by pyrimidine/purine-5'-nucleotide nucleosidase: CAY53_00250.
* Hypoxanthine => IMP. IMP + Diphosphate <=> Hypoxanthine + 5-Phospho-alpha-D-ribose 1-diphosphate (R01132, EC 2.4.2.8). Catalysed by hypoxanthine phosphoribosyltransferase: CAY53_04385.
* Adenine <=> Deoxyadenosine. Deoxyadenosine + Orthophosphate <=> Adenine + 2-Deoxy-D-ribose 1-phosphate (R02557, EC 2.4.2.1). Catalysed by purine-nucleoside phosphorylase: CAY53_11900.
* dAMP <=> dADP. ATP + dAMP <=> ADP + dADP (R01547, EC 2.7.4.3). Catalysed by adenylate kinase: CAY53_00495.
* dAMP <=> Deoxyadenosine. dAMP + H2O <=> Deoxyadenosine + Orthophosphate (R02088, EC 3.1.3.5). Catalysed by 5'/3'-nucleotidase: CAY53_09020.
* Deoxyadenosine => Deoxyinosine. Deoxyadenosine + H2O <=> Deoxyinosine + Ammonia (R02556, EC 3.5.4.4). Catalysed by adenosine deaminase: CAY53_08615.
* Deoxyinosine <=> Hypoxanthine. Deoxyinosine + Orthophosphate <=> Hypoxanthine + 2-Deoxy-D-ribose 1-phosphate (R02748, EC 2.4.2.1). Catalysed by purine-nucleoside phosphorylase: CAY53_11900.
* Adenosine <=> Adenine. Adenosine + Orthophosphate <=> Adenine + alpha-D-Ribose 1-phosphate (R01561, EC 2.4.2.1). Catalysed by purine-nucleoside phosphorylase: CAY53_11900; purine-nucleoside/S-methyl-5'-thioadenosine phosphorylase / adenosine deaminase: CAY53_03590.
* Xanthine => Xanthosine 5'-phosphate. Xanthosine 5'-phosphate + Diphosphate <=> Xanthine + 5-Phospho-alpha-D-ribose 1-diphosphate (R02142, EC 2.4.2.8). Catalysed by hypoxanthine phosphoribosyltransferase: CAY53_04385.
* Xanthosine 5'-phosphate => Xanthosine. Xanthosine 5'-phosphate + H2O <=> Xanthosine + Orthophosphate (R02719, EC 3.1.3.5). Catalysed by 5'/3'-nucleotidase: CAY53_09020.
* Xanthosine <=> Xanthine. Xanthosine + Orthophosphate <=> Xanthine + alpha-D-Ribose 1-phosphate (R02297, EC 2.4.2.1). Catalysed by purine-nucleoside phosphorylase: CAY53_11900.
* ADP => P1,P4-Bis(5'-adenosyl)tetraphosphate. ADP + ATP <=> Orthophosphate + P1,P4-Bis(5'-adenosyl)tetraphosphate (R00126, EC 2.7.7.53). Catalysed by ATP adenylyltransferase: CAY53_03045.
* ATP => AMP. ATP + H2O <=> AMP + Diphosphate (R00087, EC 3.6.1.9). Catalysed by nucleoside triphosphate diphosphatase: CAY53_11290.
* ATP => 3',5'-Cyclic AMP. ATP <=> 3',5'-Cyclic AMP + Diphosphate (R00089, EC 4.6.1.1). Catalysed by adenylate cyclase: CAY53_11950, CAY53_03000.
* ATP => dATP. ATP + Formate <=> dATP + CO2 + H2O (R11634, EC 1.1.98.6). Catalysed by ribonucleoside-triphosphate reductase (formate): CAY53_08570.
* Guanine => GMP. GMP + Diphosphate <=> Guanine + 5-Phospho-alpha-D-ribose 1-diphosphate (R01229, EC 2.4.2.8). Catalysed by hypoxanthine phosphoribosyltransferase: CAY53_04385.
* dGTP => dGMP. dGTP + H2O <=> dGMP + Diphosphate (R01855, EC 3.6.1.-). Catalysed by XTP/dITP diphosphohydrolase: CAY53_06335.
* dGMP <=> Deoxyguanosine. dGMP + H2O <=> Deoxyguanosine + Orthophosphate (R01968, EC 3.1.3.5). Catalysed by 5'/3'-nucleotidase: CAY53_09020.
* dGMP <=> dGDP. ATP + dGMP <=> ADP + dGDP (R02090, EC 2.7.4.8). Catalysed by guanylate kinase: CAY53_11610.
* N6-Succino-2-amino-2'-deoxyadenylate => dZMP. N6-Succino-2-amino-2'-deoxyadenylate <=> dZMP + Fumarate (R12851, EC 4.3.2.2). Catalysed by adenylosuccinate lyase: CAY53_09175.
* dZMP => dZDP. dZMP + ATP <=> dZDP + ADP (R12852, EC 2.7.4.8). Catalysed by guanylate kinase: CAY53_11610.
* dZDP => dZTP. dZDP + ATP <=> dZTP + ADP (R12853, EC 2.7.4.6). Catalysed by nucleoside-diphosphate kinase: CAY53_07130.
* Deoxyguanosine <=> Guanine. Deoxyguanosine + Orthophosphate <=> Guanine + 2-Deoxy-D-ribose 1-phosphate (R01969, EC 2.4.2.1). Catalysed by purine-nucleoside phosphorylase: CAY53_11900.
* dGTP => Deoxyguanosine. dGTP + H2O <=> Deoxyguanosine + Triphosphate (R01856, EC 3.1.5.1). Catalysed by dGTPase: CAY53_08895.
* GTP => GMP. GTP + H2O <=> GMP + Diphosphate (R00426, EC 3.6.1.9). Catalysed by nucleoside triphosphate diphosphatase: CAY53_11290.
* GTP => Guanosine 3'-diphosphate 5'-triphosphate. ATP + GTP <=> AMP + Guanosine 3'-diphosphate 5'-triphosphate (R00429, EC 2.7.6.5). Catalysed by GTP diphosphokinase / guanosine-3',5'-bis(diphosphate) 3'-diphosphatase: CAY53_10560, CAY53_00610.
* Guanosine 3',5'-bis(diphosphate) <=> GDP. Guanosine 3',5'-bis(diphosphate) + H2O <=> GDP + Diphosphate (R00336, EC 3.1.7.2). Catalysed by GTP diphosphokinase / guanosine-3',5'-bis(diphosphate) 3'-diphosphatase: CAY53_10560, CAY53_00610.
* GTP => 3',5'-Cyclic GMP. GTP <=> 3',5'-Cyclic GMP + Diphosphate (R00434, EC 4.6.1.1). Catalysed by adenylate cyclase: CAY53_11950, CAY53_03000.
* GTP => dGTP. GTP + Formate <=> dGTP + CO2 + H2O (R11633, EC 1.1.98.6). Catalysed by ribonucleoside-triphosphate reductase (formate): CAY53_08570.
* IDP <=> ITP. ATP + IDP <=> ADP + ITP (R00722, EC 2.7.4.6). Catalysed by nucleoside-diphosphate kinase: CAY53_07130.
* ITP => IMP. ITP + H2O <=> IMP + Diphosphate (R00720, EC 3.6.1.66). Catalysed by XTP/dITP diphosphohydrolase: CAY53_06335; nucleoside triphosphate diphosphatase: CAY53_11290.
* XTP => Xanthosine 5'-phosphate. XTP + H2O <=> Xanthosine 5'-phosphate + Diphosphate (R02720, EC 3.6.1.66). Catalysed by XTP/dITP diphosphohydrolase: CAY53_06335.
* dIDP <=> dITP. ATP + dIDP <=> ADP + dITP (R03530, EC 2.7.4.6). Catalysed by nucleoside-diphosphate kinase: CAY53_07130.
* dITP => 2'-Deoxyinosine 5'-phosphate. dITP + H2O <=> 2'-Deoxyinosine 5'-phosphate + Diphosphate (R03531, EC 3.6.1.66). Catalysed by XTP/dITP diphosphohydrolase: CAY53_06335.
* 3'-AMP => Adenosine. 3'-AMP + H2O <=> Adenosine + Orthophosphate (R01562, EC 3.1.3.6). Catalysed by 5'/3'-nucleotidase: CAY53_09020.
* Guanosine 3'-phosphate => Guanosine. Guanosine 3'-phosphate + H2O <=> Guanosine + Orthophosphate (R02148, EC 3.1.3.6). Catalysed by 5'/3'-nucleotidase: CAY53_09020.
* Sulfate => Adenylyl sulfate. ATP + Sulfate <=> Diphosphate + Adenylyl sulfate (R00529, EC 2.7.7.4). Catalysed by sulfate adenylyltransferase: CAY53_11305.
* Adenylyl sulfate => P1,P4-Bis(5'-adenosyl)tetraphosphate. Adenylyl sulfate + ATP <=> Sulfate + P1,P4-Bis(5'-adenosyl)tetraphosphate (R01618, EC 2.7.7.53). Catalysed by ATP adenylyltransferase: CAY53_03045.

## Modules complete in this genome
* Adenine ribonucleotide biosynthesis, IMP => ADP,ATP (M00049)
* Guanine ribonucleotide biosynthesis, IMP => GDP,GTP (M00050)
* PRPP biosynthesis, ribose-5P => PRPP (M00005)
